One subsystem of KBase model GCF_000585495.1, a genome-scale metabolic model of Thermococcus nautili: 10 reactions and 2 genes.
The model file names no subsystems; reactions are grouped by the subsystem or pathway that their identifiers have in BiGG, VMH, KEGG or MetaCyc, so a group may be only a fragment of its pathway.

1. (3R)-3-Hydroxypalmitoyl-[acyl-carrier-protein]:NADP+ oxidoreductase, EC 1.1.1.100, 2.3.1.85, 2.3.1.86
   NADP + R-3-hydroxypalmitoyl-acyl-carrierprotein- <-> NADPH + 3-oxohexadecanoyl-acp  (cytosol)
   Genes: BD01_RS03130 and BD01_RS09555
   KEGG R04543

2. (3R)-3-Hydroxydodecanoyl-[acyl-carrier-protein]:NADP+ oxidoreductase, EC 1.1.1.100, 2.3.1.85, 2.3.1.86
   NADP + D-3-Hydroxydodecanoyl-[acp] <-> NADPH + 3-oxododecanoyl-acp  (cytosol)
   Genes: BD01_RS03130 and BD01_RS09555
   KEGG R04964

3. (3R)-3-Hydroxydecanoyl-[acyl-carrier-protein]:NADP+ oxidoreductase, EC 1.1.1.100, 2.3.1.85, 2.3.1.86
   NADP + (R)-3-Hydroxydecanoyl-[acyl-carrier protein] <-> NADPH + H+ + 3-oxodecanoyl-acp  (cytosol)
   Genes: BD01_RS03130 and BD01_RS09555
   KEGG R04534

4. (3R)-3-Hydroxyhexanoyl-[acyl-carrier-protein]:NADP+ oxidoreductase, EC 1.1.1.100, 2.3.1.85, 2.3.1.86
   NADP + D-3-Hydroxyhexanoyl-[acp] <-> NADPH + 3-Oxohexanoyl-[acp]  (cytosol)
   Genes: BD01_RS03130 and BD01_RS09555
   KEGG R04953

5. (3R)-3-Hydroxybutanoyl-[acyl-carrier protein]:NADP+ oxidoreductase, EC 1.1.1.100, 2.3.1.85, 2.3.1.86
   NADP + (R)-3-Hydroxybutanoyl-[acyl-carrier protein] <-> NADPH + Acetoacetyl-ACP  (cytosol)
   Genes: BD01_RS03130 and BD01_RS09555
   KEGG R04533

6. FabH, EC 2.3.1.180
   CoA + CO2 + Acetoacetyl-ACP -> Acetyl-CoA + Malonyl-acyl-carrierprotein-  (cytosol)

7. (3R)-3-Hydroxytetradecanoyl-[acyl-carrier-protein]:NADP+ oxidoreductase, EC 1.1.1.100, 2.3.1.85, 2.3.1.86
   NADP + HMA <-> NADPH + 3-oxotetradecanoyl-acp  (cytosol)
   Genes: BD01_RS03130 and BD01_RS09555
   KEGG R04566

8. (3R)-3-Hydroxyoctanoyl-[acyl-carrier-protein]:NADP+ oxidoreductase, EC 1.1.1.100, 2.3.1.85, 2.3.1.86
   NADP + (R)-3-Hydroxyoctanoyl-[acyl-carrier protein] <-> NADPH + H+ + 3-oxooctanoyl-acp  (cytosol)
   Genes: BD01_RS03130 and BD01_RS09555
   KEGG R04536

9. fatty-acyl-ACP synthase (n-C14:0ACP), mitochondrial
   H2O + 2 NADP + CO2 + Myristoyl-ACP + ACP -> 2 NADPH + 2 H+ + Dodecanoyl-ACP + Malonyl-acyl-carrierprotein-  (cytosol)

10. Myristicoyl-CoA desaturase (n-C14:0CoA -> n-C14:1CoA)
   2 H2O + NADP + Tetradecenoyl-CoA -> NADPH + O2 + 2 H+ + Myristoyl-CoA  (cytosol)

Genes: BD01_RS03130, BD01_RS09555

Subsystem: Fatty acid biosynthesis